Galactose metabolism in Chroogloeocystis siderophila 5.2 s.c.1

Class: Carbohydrate metabolism. Proteins placed by automatic annotation (unreviewed entries).

Member: UDP-glucose 4-epimerase (EC 5.1.3.2). Genes: NIES1031_15555 (A0A1U7HM84), NIES1031_04850 (A0A1U7HY88)
  UDP-alpha-D-glucose = UDP-alpha-D-galactose [RHEA:22168]
